Galactose metabolism in Comamonas flocculans

Class: Carbohydrate metabolism. Proteins placed by automatic annotation (unreviewed entries).

Member: UDP-glucose 4-epimerase (EC 5.1.3.2). Genes: galE (FOZ74_05215, A0A5B8RXD5)
  UDP-alpha-D-glucose = UDP-alpha-D-galactose [RHEA:22168]
